Trehalose biosynthesis in Paraburkholderia eburnea

Class: Glycan biosynthesis. Proteins placed by automatic annotation (unreviewed entries).

Member: alpha,alpha-trehalose-phosphate synthase (UDP-forming) (EC 2.4.1.15). Genes: B0G62_11241 (A0A2S4M393), B0G62_10377 (A0A2S4MFU5), B0G62_101163 (A0A2S4MLW2)
  D-glucose 6-phosphate + UDP-alpha-D-glucose = alpha,alpha-trehalose 6-phosphate + UDP + H(+) [RHEA:18889]
Member: trehalose-phosphatase (EC 3.1.3.12). Genes: B0G62_11240 (A0A2S4M2W5)
  alpha,alpha-trehalose 6-phosphate + H2O = alpha,alpha-trehalose + phosphate [RHEA:23420]
Other members. Genes: B0G62_102314 (A0A2S4MIY6)
